MapMan bin: Vesicle trafficking > anterograde trafficking > Coat protein II (COPII) coatomer machinery > coat protein complex > Sec23/24 cargo adaptor subcomplex > component Sec23
Species: Lotus japonicus
Database: MapMan bin assignment (MapMan store resource 543)
Identifier: 22.1.1.1.3.1
Parent bin: Vesicle trafficking > anterograde trafficking > Coat protein II (COPII) coatomer machinery > coat protein complex > Sec23/24 cargo adaptor subcomplex

Genes assigned to this bin (4):
- lotjagi4g1v0368900
- lotjagi3g1v0268900
- lotjagi6g1v0103600
- lotjagi6g1v0038800
